Organism: Alteromonas confluentis. Proteins placed by automatic annotation (unreviewed entries).

Member: pyrroloquinoline-quinone synthase (EC 1.3.3.11). Genes: pqqC (BFC18_12470, A0A1E7ZAV5)
  6-(2-amino-2-carboxyethyl)-7,8-dioxo-1,2,3,4,7,8-hexahydroquinoline-2,4-dicarboxylate + 3 O2 = pyrroloquinoline quinone + 2 H2O2 + 2 H2O + H(+) [RHEA:10692]
Member: PqqA peptide cyclase (EC 1.21.98.4). Genes: pqqE (BFC18_12460, A0A1E7ZAT1)
  [PQQ precursor protein] + S-adenosyl-L-methionine = E-Y cross-linked-[PQQ precursor protein] + 5'-deoxyadenosine + L-methionine + H(+) [RHEA:56836]
Other members. Genes: pqqB (BFC18_12475, A0A1E7ZAK1), BFC18_12465 (A0A1E7ZAK9)

Pathway: pyrroloquinoline quinone biosynthesis (cofactor biosynthesis) in Alteromonas confluentis.
